# Bradyrhizobium japonicum CNPSo 17

Carbohydrate-active enzymes of this genome, by CAZy family (locus or protein name [GenBank protein]).
Taxonomy ID: 375
Lineage: cellular organisms; Bacteria; Pseudomonadati; Pseudomonadota; Alphaproteobacteria; Hyphomicrobiales; Nitrobacteraceae; Bradyrhizobium
Glycoside Hydrolases (GH) in 49 proteins; GlycosylTransferases (GT) in 72 proteins; Polysaccharide Lyases (PL) in 2 proteins; Carbohydrate Esterases (CE) in 10 proteins; Carbohydrate-Binding Modules (CBM) in 6 proteins

GH1 (2): RZE83_04145 [WRI72408.1]; RZE83_12925 [WRI74047.1]
GH3 (2): RZE83_05150 [WRI72592.1]; RZE83_20895 (NagZ) [WRI75518.1]
GH5 (1): RZE83_28605 [WRI68530.1]
GH10 (1): RZE83_36335 [WRI69951.1]
GH12 (3): RZE83_39345 [WRI70451.1]; RZE83_37620 [WRI70173.1]; RZE83_22945 [WRI75896.1]
GH13 (4): RZE83_09445 (TreY) [WRI73396.1]; RZE83_09470 [WRI73401.1]; RZE83_09465 (TreS) [WRI73400.1]; RZE83_01415 [WRI71897.1]
GH15 (2): RZE83_44175 [WRI71315.1]; RZE83_09480 [WRI73403.1]
GH16 (1): RZE83_04140 [WRI72407.1]
GH17 (1): RZE83_21440 [WRI75620.1]
GH17+GT2 (1): RZE83_21430 [WRI75618.1]
GH23 (8): RZE83_31825 [WRI69134.1]; RZE83_43070 [WRI71108.1]; RZE83_13610 [WRI74169.1]; RZE83_20790 [WRI75499.1]; RZE83_10060 [WRI73515.1]; RZE83_17610 [WRI74908.1]; RZE83_18915 [WRI76117.1]; RZE83_19290 [WRI75222.1]
GH28 (1): RZE83_37475 [WRI70150.1]
GH33 (1): RZE83_31910 [WRI69149.1]
GH39 (1): RZE83_35525 [WRI69796.1]
GH77 (1): RZE83_09475 (MalQ) [WRI73402.1]
GH79 (1): RZE83_09240 [WRI73356.1]
GH88 (1): RZE83_38155 [WRI70261.1]
GH102 (1): RZE83_00035 [WRI71635.1]
GH103 (7): RZE83_35160 [WRI69727.1]; RZE83_39970 [WRI70555.1]; RZE83_23715 [WRI67607.1]; RZE83_26435 [WRI68120.1]; RZE83_21075 [WRI75550.1]; RZE83_09885 [WRI73480.1]; RZE83_06575 [WRI72866.1]
GH130 (1): RZE83_08245 [WRI73180.1]
GH172 (1): RZE83_26455 [WRI68124.1]
GH176 (1): RZE83_31550 [WRI69086.1]
GH186 (1): RZE83_16285 [WRI76104.1]
GHnc (2): RZE83_08910 [WRI73297.1]; RZE83_08070 [WRI73148.1]
GT1 (3): RZE83_34190 [WRI69551.1]; RZE83_29020 (fragment) [WRI68613.1]; RZE83_31990 [WRI69164.1]
GT2 (15): RZE83_32110 [WRI69185.1]; RZE83_28130 [WRI68440.1]; RZE83_37360 (NodC) [WRI70129.1]; RZE83_35080 [WRI69712.1]; RZE83_01820 [WRI71974.1]; RZE83_15285 [WRI74481.1]; RZE83_13960 [WRI74230.1]; RZE83_23275 [WRI75954.1]; RZE83_16290 (MdoH) [WRI74667.1]; RZE83_22060 [WRI75730.1]; RZE83_16925 [WRI74780.1]; RZE83_35150 [WRI76261.1]; RZE83_05365 [WRI76000.1]; RZE83_05360 [WRI72634.1]; RZE83_05590 [WRI72677.1]
GT4 (25): RZE83_24055 [WRI67672.1]; RZE83_35545 [WRI69800.1]; RZE83_24065 [WRI67674.1]; RZE83_28200 [WRI68454.1]; RZE83_35530 [WRI69797.1]; RZE83_33420 [WRI69420.1]; RZE83_35500 [WRI69791.1]; RZE83_35535 [WRI69798.1]; RZE83_35505 [WRI69792.1]; RZE83_28630 [WRI68535.1]; RZE83_31560 [WRI69088.1]; RZE83_19660 [WRI75293.1]; RZE83_11225 [WRI73734.1]; RZE83_13995 [WRI74237.1]; RZE83_14025 [WRI74243.1]; RZE83_16445 [WRI74697.1]; RZE83_23055 [WRI75916.1]; RZE83_14435 [WRI74321.1]; RZE83_10150 [WRI73533.1]; RZE83_22935 (fragment) [WRI75894.1]; RZE83_14275 [WRI74291.1]; RZE83_13920 [WRI74223.1]; RZE83_22930 [WRI75893.1]; RZE83_16635 [WRI74727.1]; RZE83_08240 [WRI73179.1]
GT5 (2): RZE83_31430 (GlgA) [WRI69064.1]; RZE83_11125 (GlgA) [WRI73715.1]
GT9 (1): RZE83_14285 (WaaF) [WRI74293.1]
GT19 (1): RZE83_20395 (LpxB) [WRI75426.1]
GT20 (2): RZE83_44255 [WRI71327.1]; RZE83_08430 [WRI73212.1]
GT23 (1): RZE83_37330 [WRI70124.1]
GT26 (2): RZE83_22925 [WRI75892.1]; RZE83_05345 [WRI72631.1]
GT28 (1): RZE83_10325 (MurG) [WRI73565.1]
GT30 (1): RZE83_05660 [WRI72691.1]
GT32 (1): RZE83_45160 [WRI71496.1]
GT35 (1): RZE83_41835 [WRI70908.1]
GT39 (1): RZE83_35325 [WRI69759.1]
GT51 (5): RZE83_24105 [WRI67682.1]; RZE83_29775 [WRI68751.1]; RZE83_01465 [WRI71905.1]; RZE83_23290 (PbpC) [WRI75957.1]; RZE83_01655 (MtgA) [WRI71941.1]
GT119 (1): RZE83_10320 (FtsW) [WRI73564.1]
GT121 (4): RZE83_24070 [WRI67675.1]; RZE83_10235 [WRI73548.1]; RZE83_14300 [WRI76085.1]; RZE83_22905 [WRI75888.1]
GTnc (4): RZE83_29965 (fragment) [WRI68788.1]; RZE83_34785 [WRI69656.1]; RZE83_14310 [WRI76086.1]; RZE83_01840 [WRI71978.1]
PL12 (2): RZE83_14020 (fragment) [WRI74242.1]; RZE83_14005 [WRI74239.1]
CE4 (7): RZE83_24820 [WRI67813.1]; RZE83_45490 [WRI71559.1]; RZE83_37365 (NodB) [WRI70130.1]; RZE83_43000 (fragment) [WRI71096.1]; RZE83_13015 (PuuE) [WRI74065.1]; RZE83_18745 [WRI75119.1]; RZE83_18750 [WRI75120.1]
CE8 (1): RZE83_37470 [WRI70149.1]
CE9 (1): RZE83_11450 [WRI73777.1]
CE11 (1): RZE83_10360 (LpxC) [WRI73572.1]
CBM48+GH13 (3): RZE83_09450 (TreZ) [WRI73397.1]; RZE83_09460 (GlgB) [WRI73399.1]; RZE83_09455 (GlgX) [WRI73398.1]
CBM50 (1): RZE83_44415 [WRI71356.1]
CBM50+CBM50 (1): RZE83_20950 [WRI75529.1]
CBMnc (1): RZE83_05455 [WRI72650.1]